A KEGG organism pathway
Organism: Caproiciproducens puteiluti (Prokaryotes > Bacteria > Clostridia > Caproiciproducens)
Genes are placed on KEGG's reference pathway by orthology. The organism may not use every step.
Only part of this genome's gene assignments is listed here.

Genes:
* rpoN (ACRQU7_03230): RNA polymerase sigma-54 factor [K03092]

Name of this pathway: Flagellar assembly - Caproiciproducens puteiluti
KEGG pathway cpul02040
Class: Cellular Processes > Cell motility
